Lysine degradation - Nesoenas mayeri (pink pigeon)
KEGG pathway nmay00310
Organism: Nesoenas mayeri (pink pigeon)
Derived from the reference map by orthology, which does not show that the pathway is active here.
Only part of this genome's gene assignments is listed here.
Class: Metabolism > Amino acid metabolism

[Reactions]
- Crotonoyl-CoA => (S)-3-Hydroxybutanoyl-CoA. (S)-3-Hydroxybutanoyl-CoA <=> Crotonoyl-CoA + H2O (R03026, EC 4.2.1.17). Catalysed by enoyl-CoA hydratase: ECHS1 (308042450); enoyl-CoA hydratase / 3-hydroxyacyl-CoA dehydrogenase / 3,2-trans-enoyl-CoA isomerase: EHHADH (308043667); enoyl-CoA hydratase / long-chain 3-hydroxyacyl-CoA dehydrogenase: HADHA (308038500).
- (S)-3-Hydroxybutanoyl-CoA <=> Acetoacetyl-CoA. (S)-3-Hydroxybutanoyl-CoA + NAD+ <=> Acetoacetyl-CoA + NADH + H+ (R01975, EC 1.1.1.35). Catalysed by enoyl-CoA hydratase / 3-hydroxyacyl-CoA dehydrogenase / 3,2-trans-enoyl-CoA isomerase: EHHADH.
- L-2-Aminoadipate <=> 2-Oxoadipate. L-2-Aminoadipate + 2-Oxoglutarate <=> 2-Oxoadipate + L-Glutamate (R01939, EC 2.6.1.39). Catalysed by kynurenine/2-aminoadipate aminotransferase: AADAT (308039763).
- L-Lysine => N6-(L-1,3-Dicarboxypropyl)-L-lysine. N6-(L-1,3-Dicarboxypropyl)-L-lysine + NADP+ + H2O <=> L-Lysine + 2-Oxoglutarate + NADPH + H+ (R00716, EC 1.5.1.8). Catalysed by alpha-aminoadipic semialdehyde synthase: AASS (308043880).
- N6-(L-1,3-Dicarboxypropyl)-L-lysine <=> L-2-Aminoadipate 6-semialdehyde. N6-(L-1,3-Dicarboxypropyl)-L-lysine + NAD+ + H2O <=> L-Glutamate + L-2-Aminoadipate 6-semialdehyde + NADH + H+ (R02313, EC 1.5.1.9). Catalysed by alpha-aminoadipic semialdehyde synthase: AASS.
- Enzyme N6-(dihydrolipoyl)lysine => Enzyme N6-(lipoyl)lysine. Enzyme N6-(dihydrolipoyl)lysine + NAD+ <=> Enzyme N6-(lipoyl)lysine + NADH + H+ (R07618, EC 1.8.1.4). Catalysed by dihydrolipoyl dehydrogenase: DLD (308053107).
- L-Pipecolate => (S)-2,3,4,5-Tetrahydropyridine-2-carboxylate. L-Pipecolate + Oxygen <=> (S)-2,3,4,5-Tetrahydropyridine-2-carboxylate + Hydrogen peroxide (R02204, EC 1.5.3.7). Catalysed by sarcosine oxidase / L-pipecolate oxidase: PIPOX (308047997).
- Protein lysine => Procollagen 5-hydroxy-L-lysine. Protein lysine + 2-Oxoglutarate + Oxygen <=> Procollagen 5-hydroxy-L-lysine + Succinate + CO2 (R03376, EC 1.14.11.4). Catalysed by procollagen-lysine,2-oxoglutarate 5-dioxygenase 2: PLOD2 (308043760).
- Procollagen 5-hydroxy-L-lysine => 5-(D-Galactosyloxy)-L-lysine-procollagen. UDP-alpha-D-galactose + Procollagen 5-hydroxy-L-lysine <=> UDP + 5-(D-Galactosyloxy)-L-lysine-procollagen (R03380, EC 2.4.1.50). Catalysed by collagen beta-1,O-galactosyltransferase: COLGALT2 (308043189).
- Protein lysine => Protein N6-methyl-L-lysine. Protein lysine + S-Adenosyl-L-methionine <=> Protein N6-methyl-L-lysine + S-Adenosyl-L-homocysteine (R03875, EC 2.1.1.354, 2.1.1.355, 2.1.1.357, 2.1.1.360, 2.1.1.364, 2.1.1.367). Catalysed by [histone H3]-lysine4 N-trimethyltransferase MLL1: KMT2A (308048623); [histone H3]-lysine4 N-trimethyltransferase MLL5: KMT2E (308040991); [histone H3]-lysine36 N-dimethyltransferase NSD2: NSD2 (308040278); [histone H3]-lysine79 N-trimethyltransferase: DOT1L (308049538); [histone H3]-lysine4 N-methyltransferase: SETD7 (308039635); [histone H3]-lysine9 N-trimethyltransferase PRDM2: PRDM2 (308049203); [histone H3]-lysine36 N-dimethyltransferase NSD1: NSD1 (308045634); [histone H3]-lysine9 N-methyltransferase: PRDM16 (308049271).
- Protein N6-methyl-L-lysine => Protein N6,N6-dimethyl-L-lysine. S-Adenosyl-L-methionine + Protein N6-methyl-L-lysine <=> S-Adenosyl-L-homocysteine + Protein N6,N6-dimethyl-L-lysine (R04866, EC 2.1.1.354, 2.1.1.355, 2.1.1.357, 2.1.1.360). Catalysed by [histone H3]-lysine4 N-trimethyltransferase MLL1: KMT2A; [histone H3]-lysine4 N-trimethyltransferase MLL5: KMT2E; [histone H3]-lysine36 N-dimethyltransferase NSD2: NSD2; [histone H3]-lysine79 N-trimethyltransferase: DOT1L; [histone H3]-lysine9 N-trimethyltransferase PRDM2: PRDM2; [histone H3]-lysine36 N-dimethyltransferase NSD1: NSD1.
- Protein N6,N6-dimethyl-L-lysine => Protein N6,N6,N6-trimethyl-L-lysine. S-Adenosyl-L-methionine + Protein N6,N6-dimethyl-L-lysine <=> S-Adenosyl-L-homocysteine + Protein N6,N6,N6-trimethyl-L-lysine (R04867, EC 2.1.1.354, 2.1.1.355, 2.1.1.360). Catalysed by [histone H3]-lysine4 N-trimethyltransferase MLL1: KMT2A; [histone H3]-lysine4 N-trimethyltransferase MLL5: KMT2E; [histone H3]-lysine36 N-dimethyltransferase NSD2: NSD2; [histone H3]-lysine79 N-trimethyltransferase: DOT1L; [histone H3]-lysine9 N-trimethyltransferase PRDM2: PRDM2; [histone H3]-lysine36 N-dimethyltransferase NSD1: NSD1.
- N6,N6,N6-Trimethyl-L-lysine => (3S)-3-Hydroxy-N6,N6,N6-trimethyl-L-lysine. N6,N6,N6-Trimethyl-L-lysine + 2-Oxoglutarate + Oxygen <=> (3S)-3-Hydroxy-N6,N6,N6-trimethyl-L-lysine + Succinate + CO2 (R03451, EC 1.14.11.8). Catalysed by trimethyllysine dioxygenase: TMLHE (308045485).
- 4-Trimethylammoniobutanal => 4-Trimethylammoniobutanoate. 4-Trimethylammoniobutanal + NAD+ + H2O <=> 4-Trimethylammoniobutanoate + NADH + H+ (R03283, EC 1.2.1.3, 1.2.1.47). Catalysed by aldehyde dehydrogenase family 9 member A1: ALDH9A1 (308043231).
